MapMan bin: Cell wall organisation > hemicellulose > arabinogalactan > biosynthesis > beta-1,3-galactosyltransferase
Species: Calamus simplicifolius
Database: MapMan bin assignment (PLAZA 5.0)
Identifier: 21.2.5.1.1
Parent bin: Cell wall organisation > hemicellulose > arabinogalactan > biosynthesis

Genes assigned to this bin (10):
CALSI_Maker00000367, CALSI_Maker00005192, CALSI_Maker00016597, CALSI_Maker00023520, CALSI_Maker00024963, CALSI_Maker00031942, CALSI_Maker00034679, CALSI_Maker00042551, CALSI_Maker00044999, CALSI_Maker00048313
